# Glycerophospholipid metabolism - Laccaria bicolor
KEGG pathway lbc00564
Organism: Laccaria bicolor (Eukaryotes > Fungi > Basidiomycetes > Agaricomycetes)
Derived from the reference map by orthology, which does not show that the pathway is active here.
Class: Metabolism > Lipid metabolism

Phosphatidylethanolamine (PE) biosynthesis, PA => PS => PE (module M00093, complete in this genome):
1) Phosphatidate => CDP-diacylglycerol. CTP + Phosphatidate <=> Diphosphate + CDP-diacylglycerol (R01799, EC 2.7.7.41). Catalysed by phosphatidate cytidylyltransferase: LACBIDRAFT_232085.
2) CDP-diacylglycerol => Phosphatidylserine. CDP-diacylglycerol + L-Serine <=> CMP + Phosphatidylserine (R01800, EC 2.7.8.8). Catalysed by CDP-diacylglycerol---serine O-phosphatidyltransferase: PSS (LACBIDRAFT_231991).
3) Phosphatidylserine => Phosphatidylethanolamine. Phosphatidylserine <=> Phosphatidylethanolamine + CO2 (R02055, EC 4.1.1.65). Catalysed by phosphatidylserine decarboxylase: LACBIDRAFT_192443, LACBIDRAFT_229956, LACBIDRAFT_234968.

Phosphatidylcholine (PC) biosynthesis, choline => PC (module M00090, partly present):
1) Choline => Choline phosphate. ATP + Choline <=> ADP + Choline phosphate (R01021, EC 2.7.1.32). Catalysed by choline kinase: LACBIDRAFT_291870.
2) Choline phosphate => CDP-choline. CTP + Choline phosphate <=> Diphosphate + CDP-choline (R01890, EC 2.7.7.15). Catalysed by choline-phosphate cytidylyltransferase: LACBIDRAFT_305504, LACBIDRAFT_318954.
3) CDP-choline => Phosphatidylcholine. Reaction R01321. No gene is listed for this step.

Further reactions:
* Phosphatidylethanolamine => Phosphatidyl-N-methylethanolamine. S-Adenosyl-L-methionine + Phosphatidylethanolamine <=> S-Adenosyl-L-homocysteine + Phosphatidyl-N-methylethanolamine (R02056, EC 2.1.1.17). Catalysed by phosphatidylethanolamine N-methyltransferase: LACBIDRAFT_247989.
* Acetylcholine => Choline. Acetylcholine + H2O <=> Choline + Acetate (R01026, EC 3.1.1.7). Catalysed by acetylcholinesterase: LACBIDRAFT_182815, LACBIDRAFT_187526, LACBIDRAFT_247479, LACBIDRAFT_315360.
* Phosphatidylcholine => Phosphatidate. Phosphatidylcholine + H2O <=> Phosphatidate + Choline (R01310, EC 3.1.4.4). Catalysed by phospholipase D1/2: LACBIDRAFT_245542.
* Phosphatidate => 1,2-Diacyl-sn-glycerol. Phosphatidate + H2O <=> 1,2-Diacyl-sn-glycerol + Orthophosphate (R02239, EC 3.1.3.4). Catalysed by phosphatidate phosphatase LPIN: LACBIDRAFT_231619; diacylglycerol diphosphate phosphatase / phosphatidate phosphatase: LACBIDRAFT_235655, LACBIDRAFT_298246, LACBIDRAFT_298254, PAP (LACBIDRAFT_305326), LACBIDRAFT_315965.
* 1,2-Diacyl-sn-glycerol => Diacylglycerylhomoserine. 1,2-Diacyl-sn-glycerol + S-Adenosyl-L-methionine <=> Diacylglycerylhomoserine + 5'-Methylthioadenosine (R09072). Catalysed by betaine lipid synthase: LACBIDRAFT_313598.
* Diacylglycerylhomoserine => Diacylglyceryl-N,N,N-trimethylhomoserine. Diacylglycerylhomoserine + 3 S-Adenosyl-L-methionine <=> Diacylglyceryl-N,N,N-trimethylhomoserine + 3 S-Adenosyl-L-homocysteine (R09073). Catalysed by betaine lipid synthase: LACBIDRAFT_313598.
* 1,2-Diacyl-sn-glycerol => Phosphatidate. CTP + 1,2-Diacyl-sn-glycerol <=> CDP + Phosphatidate (R09944, EC 2.7.1.174). Catalysed by diacylglycerol kinase (CTP): LACBIDRAFT_303651, LACBIDRAFT_307204, LACBIDRAFT_316889, LACBIDRAFT_317349.
* 1-Acyl-sn-glycero-3-phosphocholine => Phosphatidylcholine. Acyl-CoA + 1-Acyl-sn-glycero-3-phosphocholine <=> CoA + Phosphatidylcholine (R01318, EC 2.3.1.23). Catalysed by lysophospholipid acyltransferase: LACBIDRAFT_303772.
* 1-Acyl-sn-glycero-3-phosphocholine => sn-Glycero-3-phosphocholine. 1-Acyl-sn-glycero-3-phosphocholine + H2O <=> sn-Glycero-3-phosphocholine + Fatty acid (R02746, EC 3.1.1.5). Catalysed by lysophospholipase I: LACBIDRAFT_188773; lysophospholipid hydrolase: LACBIDRAFT_243220.
* 1-Acyl-sn-glycerol 3-phosphate => Phosphatidate. Phosphatidate + CoA <=> 1-Acyl-sn-glycerol 3-phosphate + Acyl-CoA (R02241, EC 2.3.1.51). Catalysed by lysophosphatidate acyltransferase: LPAAT (LACBIDRAFT_172108); lysophospholipid acyltransferase: LACBIDRAFT_303772.
* sn-Glycerol 3-phosphate <=> Glycerone phosphate. sn-Glycerol 3-phosphate + FAD <=> Glycerone phosphate + FADH2 (R00848, EC 1.1.5.3). Catalysed by glycerol-3-phosphate dehydrogenase: LACBIDRAFT_245541.
* sn-Glycerol 3-phosphate => 1-Acyl-sn-glycerol 3-phosphate. sn-Glycerol 3-phosphate + Acyl-CoA <=> 1-Acyl-sn-glycerol 3-phosphate + CoA (R00851, EC 2.3.1.15). Catalysed by glycerol-3-phosphate O-acyltransferase / dihydroxyacetone phosphate acyltransferase: G3PAT-3 (LACBIDRAFT_171034), G3PAT-1 (LACBIDRAFT_189191), LACBIDRAFT_313826, G3PAT-2 (LACBIDRAFT_325826).
* 2-Acyl-sn-glycero-3-phosphocholine => sn-Glycero-3-phosphocholine. 2-Acyl-sn-glycero-3-phosphocholine + H2O <=> sn-Glycero-3-phosphocholine + Fatty acid (R02747, EC 3.1.1.5). Catalysed by lysophospholipid hydrolase: LACBIDRAFT_243220.
* Phosphatidylethanolamine => Phosphatidate. Phosphatidylethanolamine + H2O <=> Ethanolamine + Phosphatidate (R02051, EC 3.1.4.4). Catalysed by phospholipase D1/2: LACBIDRAFT_245542.
* 1-Acyl-sn-glycero-3-phosphoethanolamine => sn-Glycero-3-phosphoethanolamine. 1-Acyl-sn-glycero-3-phosphoethanolamine + H2O <=> Fatty acid + sn-Glycero-3-phosphoethanolamine (R03416, EC 3.1.1.5). Catalysed by lysophospholipase I: LACBIDRAFT_188773; lysophospholipid hydrolase: LACBIDRAFT_243220.
* 1-Acyl-sn-glycero-3-phosphoethanolamine => Phosphatidylethanolamine. Phosphatidylethanolamine + CoA <=> 1-Acyl-sn-glycero-3-phosphoethanolamine + Acyl-CoA (R04480, EC 2.3.1.23). Catalysed by lysophospholipid acyltransferase: LACBIDRAFT_303772.
* 2-Acyl-sn-glycero-3-phosphoethanolamine => sn-Glycero-3-phosphoethanolamine. 2-Acyl-sn-glycero-3-phosphoethanolamine + H2O <=> Fatty acid + sn-Glycero-3-phosphoethanolamine (R03417, EC 3.1.1.5). Catalysed by lysophospholipid hydrolase: LACBIDRAFT_243220.
* Phosphatidylethanolamine => Phosphatidylserine. Phosphatidylethanolamine + L-Serine <=> Phosphatidylserine + Ethanolamine (R07376, EC 2.7.8.29). Catalysed by phosphatidylserine synthase 2: LACBIDRAFT_312044.
* CDP-diacylglycerol => Phosphatidylglycerophosphate. CDP-diacylglycerol + sn-Glycerol 3-phosphate <=> CMP + Phosphatidylglycerophosphate (R01801, EC 2.7.8.5). Catalysed by CDP-diacylglycerol---glycerol-3-phosphate 3-phosphatidyltransferase: LACBIDRAFT_318009.
* Phosphatidylglycerophosphate => Phosphatidylglycerol. Phosphatidylglycerophosphate + H2O <=> Phosphatidylglycerol + Orthophosphate (R02029, EC 3.1.3.27). Catalysed by phosphatidylglycerophosphatase: LACBIDRAFT_296345.
* Phosphatidylglycerol => 1,2-Diacyl-sn-glycerol + 1,2-Diacyl-sn-glycerol. Phosphatidylglycerol + H2O <=> 1,2-Diacyl-sn-glycerol + sn-Glycerol 3-phosphate (R02027, EC 3.1.4.-). Catalysed by phosphatidylglycerol phospholipase C: LACBIDRAFT_145774.
* CDP-diacylglycerol + Phosphatidylglycerol => Cardiolipin. Phosphatidylglycerol + CDP-diacylglycerol <=> Cardiolipin + CMP (R02030, EC 2.7.8.41). Catalysed by cardiolipin synthase (CMP-forming): LACBIDRAFT_145929.
* Cardiolipin => Monolysocardiolipin. Cardiolipin + H2O <=> Monolysocardiolipin + Fatty acid (R09038, EC 3.1.1.-). Catalysed by cardiolipin-specific phospholipase: LACBIDRAFT_305719.
* Monolysocardiolipin => Cardiolipin. Acyl-CoA + Monolysocardiolipin <=> CoA + Cardiolipin (R09037, EC 2.3.1.-). Catalysed by monolysocardiolipin acyltransferase: LACBIDRAFT_305783.
* CDP-diacylglycerol => 1-Phosphatidyl-D-myo-inositol. CDP-diacylglycerol + myo-Inositol <=> CMP + 1-Phosphatidyl-D-myo-inositol (R01802, EC 2.7.8.11). Catalysed by CDP-diacylglycerol--inositol 3-phosphatidyltransferase: LACBIDRAFT_187926.
* 1-Acylglycerophosphoinositol => 1-Phosphatidyl-D-myo-inositol. Acyl-CoA + 1-Acylglycerophosphoinositol <=> CoA + 1-Phosphatidyl-D-myo-inositol (R09034, EC 2.3.1.-). Catalysed by lysophospholipid acyltransferase: LACBIDRAFT_303772.
* 1-Acyl-sn-glycero-3-phosphoserine => Phosphatidylserine. Acyl-CoA + 1-Acyl-sn-glycero-3-phosphoserine <=> CoA + Phosphatidylserine (R09035, EC 2.3.1.-). Catalysed by lysophospholipid acyltransferase: LACBIDRAFT_303772.
* 1-Acyl-sn-glycero-3-phosphoglycerol => Phosphatidylglycerol. Acyl-CoA + 1-Acyl-sn-glycero-3-phosphoglycerol <=> CoA + Phosphatidylglycerol (R09036, EC 2.3.1.-). Catalysed by lysophospholipid acyltransferase: LACBIDRAFT_303772.

Modules complete in this genome:
* Phosphatidylethanolamine (PE) biosynthesis, PA => PS => PE (M00093)
